Pathway: Pyrimidine metabolism - Paenibacillus yonginensis
KEGG pathway pyg00240
Organism: Paenibacillus yonginensis (Prokaryotes > Bacteria > Bacilli > Paenibacillus)
Derived from the reference map by orthology, which does not show that the pathway is active here.
Class: Metabolism > Nucleotide metabolism

[Pyrimidine degradation, uracil => beta-alanine, thymine => 3-aminoisobutanoate (module M00046, complete in this genome)]
Step 1: Uracil <=> 5,6-Dihydrouracil. 5,6-Dihydrouracil + NAD+ <=> Uracil + NADH + H+ (R00977, EC 1.3.1.1). Catalysed by dihydropyrimidine dehydrogenase (NAD+) subunit PreT: AWM70_15920; dihydropyrimidine dehydrogenase (NAD+) subunit PreA: AWM70_15915.
Step 2: 5,6-Dihydrouracil <=> 3-Ureidopropionate. 5,6-Dihydrouracil + H2O <=> 3-Ureidopropionate (R02269, EC 3.5.2.2). Catalysed by dihydropyrimidinase: AWM70_15910.
Step 3: 3-Ureidopropionate => beta-Alanine. 3-Ureidopropionate + H2O <=> beta-Alanine + CO2 + Ammonia (R00905, EC 3.5.1.6). Catalysed by beta-ureidopropionase / N-carbamoyl-L-amino-acid hydrolase: AWM70_17875.
Step 4: New starting compound: Thymine <=> (R)-5,6-Dihydrothymine. (R)-5,6-Dihydrothymine + NAD+ <=> Thymine + NADH + H+ (R11026, EC 1.3.1.1). Catalysed by dihydropyrimidine dehydrogenase (NAD+) subunit PreT: AWM70_15920; dihydropyrimidine dehydrogenase (NAD+) subunit PreA: AWM70_15915.
Step 5: (R)-5,6-Dihydrothymine <=> (R)-3-Ureidoisobutyrate. (R)-5,6-Dihydrothymine + H2O <=> (R)-3-Ureidoisobutyrate (R03055, EC 3.5.2.2). Catalysed by dihydropyrimidinase: AWM70_15910.
Step 6: (R)-3-Ureidoisobutyrate => (R)-3-Amino-2-methylpropanoate. (R)-3-Ureidoisobutyrate + H2O <=> (R)-3-Amino-2-methylpropanoate + CO2 + Ammonia (R04666, EC 3.5.1.6). Catalysed by beta-ureidopropionase / N-carbamoyl-L-amino-acid hydrolase: AWM70_17875.

[Pyrimidine deoxyribonucleotide biosynthesis, UDP => dTTP (module M00938, complete in this genome)]
Step 1: UDP => dUDP. dUDP + Thioredoxin disulfide + H2O <=> Thioredoxin + UDP (R02018, EC 1.17.4.1). Catalysed by ribonucleoside-diphosphate reductase alpha chain: AWM70_01105; ribonucleoside-diphosphate reductase beta chain: AWM70_01110.
Step 2: dUDP <=> dUTP. ATP + dUDP <=> ADP + dUTP (R02331, EC 2.7.4.6). Catalysed by nucleoside-diphosphate kinase: AWM70_09840.
Step 3: dUTP => dUMP. dUTP + H2O <=> dUMP + Diphosphate (R02100, EC 3.6.1.23). Catalysed by dUTP diphosphatase: AWM70_05230.
Step 4: dUMP => dTMP. dUMP + 5,10-Methylenetetrahydrofolate <=> Dihydrofolate + dTMP (R02101, EC 2.1.1.45). Catalysed by thymidylate synthase: AWM70_08490.
Step 5: dTMP => dTDP. ATP + dTMP <=> ADP + dTDP (R02094, EC 2.7.4.9). Catalysed by dTMP kinase: AWM70_18995.
Step 6: dTDP <=> dTTP. ATP + dTDP <=> ADP + dTTP (R02093, EC 2.7.4.6). Catalysed by nucleoside-diphosphate kinase: AWM70_09840.

[Pyrimidine ribonucleotide biosynthesis, UMP => UDP/UTP,CDP/CTP (module M00052, complete in this genome)]
Step 1: UMP <=> UDP. ATP + UMP <=> ADP + UDP (R00158, EC 2.7.4.22). Catalysed by uridylate kinase: pyrH (AWM70_05130).
Step 2: UDP <=> UTP. ATP + UDP <=> ADP + UTP (R00156, EC 2.7.4.6). Catalysed by nucleoside-diphosphate kinase: AWM70_09840.
Step 3: UTP => CTP. ATP + UTP + Ammonia <=> ADP + Orthophosphate + CTP (R00571, EC 6.3.4.2). Catalysed by CTP synthase: AWM70_18475. Alternatively: ATP + UTP + L-Glutamine + H2O <=> ADP + Orthophosphate + CTP + L-Glutamate (R00573, EC 6.3.4.2). Catalysed by CTP synthase: AWM70_18475.
Step 4: CTP <=> CDP. ATP + CDP <=> ADP + CTP (R00570, EC 2.7.4.6). Catalysed by nucleoside-diphosphate kinase: AWM70_09840.

[Deoxyribonucleotide biosynthesis, ADP/GDP/CDP/UDP => dATP/dGTP/dCTP/dUTP (module M00053, complete in this genome)]
Step 1: ADP => dADP. dADP + Thioredoxin disulfide + H2O <=> Thioredoxin + ADP (R02017, EC 1.17.4.1). Catalysed by ribonucleoside-diphosphate reductase alpha chain: AWM70_01105; ribonucleoside-diphosphate reductase beta chain: AWM70_01110.
Step 2: dADP => dATP. ATP + dADP <=> ADP + dATP (R01137, EC 2.7.4.6). Catalysed by nucleoside-diphosphate kinase: AWM70_09840.
Step 3: New starting compound: GDP => dGDP. dGDP + Thioredoxin disulfide + H2O <=> GDP + Thioredoxin (R02019, EC 1.17.4.1). Catalysed by ribonucleoside-diphosphate reductase alpha chain: AWM70_01105; ribonucleoside-diphosphate reductase beta chain: AWM70_01110.
Step 4: dGDP => dGTP. ATP + dGDP <=> ADP + dGTP (R01857, EC 2.7.4.6). Catalysed by nucleoside-diphosphate kinase: AWM70_09840.
Step 5: New starting compound: CDP => dCDP. dCDP + Thioredoxin disulfide + H2O <=> Thioredoxin + CDP (R02024, EC 1.17.4.1). Catalysed by ribonucleoside-diphosphate reductase alpha chain: AWM70_01105; ribonucleoside-diphosphate reductase beta chain: AWM70_01110.
Step 6: dCDP <=> dCTP. ATP + dCDP <=> ADP + dCTP (R02326, EC 2.7.4.6). Catalysed by nucleoside-diphosphate kinase: AWM70_09840.
Step 7: New starting compound: UDP => dUDP. Reaction R02018 (AWM70_01105, AWM70_01110), as in step 1 of module M00938.
Step 8: dUDP <=> dUTP. Reaction R02331 (AWM70_09840), as in step 2 of module M00938.

[De novo pyrimidine biosynthesis, glutamine (+ PRPP) => UMP (module M00051, partly present)]
Step 1: L-Glutamine => Carbamoyl phosphate. 2 ATP + L-Glutamine + HCO3- + H2O <=> 2 ADP + Orthophosphate + L-Glutamate + Carbamoyl phosphate (R00575, EC 6.3.5.5). Catalysed by carbamoyl-phosphate synthase large subunit: AWM70_11155; carbamoyl-phosphate synthase small subunit: AWM70_11160.
Step 2: Carbamoyl phosphate => N-Carbamoyl-L-aspartate. Carbamoyl phosphate + L-Aspartate <=> Orthophosphate + N-Carbamoyl-L-aspartate (R01397, EC 2.1.3.2). Catalysed by aspartate carbamoyltransferase catalytic subunit: AWM70_11170.
Step 3: N-Carbamoyl-L-aspartate <=> (S)-Dihydroorotate. (S)-Dihydroorotate + H2O <=> N-Carbamoyl-L-aspartate (R01993, EC 3.5.2.3). Catalysed by dihydroorotase: AWM70_00440, AWM70_11165.
Step 4: (S)-Dihydroorotate <=> Orotate. (S)-Dihydroorotate + Quinone <=> Orotate + Hydroquinone (R01868, EC 1.3.5.2). Catalysed by dihydroorotate dehydrogenase: AWM70_04095. Alternatively: (S)-Dihydroorotate + NAD+ <=> Orotate + H+ + NADH (R01869, EC 1.3.1.14). Catalysed by dihydroorotate dehydrogenase electron transfer subunit: AWM70_08380; dihydroorotate dehydrogenase (NAD+) catalytic subunit: AWM70_08375.
Step 5: Orotate + 5-Phospho-alpha-D-ribose 1-diphosphate <=> Orotidine 5'-phosphate. Orotidine 5'-phosphate + Diphosphate <=> Orotate + 5-Phospho-alpha-D-ribose 1-diphosphate (R01870, EC 2.4.2.10). Catalysed by orotate phosphoribosyltransferase: AWM70_11145.
Step 6: Orotidine 5'-phosphate => UMP. Orotidine 5'-phosphate <=> UMP + CO2 (R00965, EC 4.1.1.23). Catalysed by orotidine-5'-phosphate decarboxylase: AWM70_11150.

[Further reactions]
(Z)-3-Ureidoacrylate peracid => (Z)-3-Peroxyaminoacrylate. (Z)-3-Ureidoacrylate peracid + H2O <=> (Z)-3-Peroxyaminoacrylate + Carbamate (R09947, EC 3.5.1.110). Catalysed by ureidoacrylate peracid hydrolase: AWM70_20075.
Uracil => UMP. UMP + Diphosphate <=> Uracil + 5-Phospho-alpha-D-ribose 1-diphosphate (R00966, EC 2.4.2.9). Catalysed by uracil phosphoribosyltransferase: AWM70_17460; pyrimidine operon attenuation protein / uracil phosphoribosyltransferase: AWM70_11175.
Uridine => UMP. ATP + Uridine <=> ADP + UMP (R00964, EC 2.7.1.48). Catalysed by uridine kinase: AWM70_17890.
Uridine => UMP. UTP + Uridine <=> UDP + UMP (R00967). Catalysed by uridine kinase: AWM70_17890.
Uridine => UMP. GTP + Uridine <=> GDP + UMP (R00968, EC 2.7.1.48). Catalysed by uridine kinase: AWM70_17890.
Uridine => UMP. ITP + Uridine <=> IDP + UMP (R00970). Catalysed by uridine kinase: AWM70_17890.
Uridine <=> Uracil. Uridine + Orthophosphate <=> Uracil + alpha-D-Ribose 1-phosphate (R01876, EC 2.4.2.2). Catalysed by pyrimidine-nucleoside phosphorylase: deoA (AWM70_01660); purine/pyrimidine-nucleoside phosphorylase: AWM70_07650.
Uridine => UMP. dGTP + Uridine <=> dGDP + UMP (R01880). Catalysed by uridine kinase: AWM70_17890.
Uridine => UMP. dTTP + Uridine <=> dTDP + UMP (R02097). Catalysed by uridine kinase: AWM70_17890.
Uridine => UMP. dCTP + Uridine <=> dCDP + UMP (R02327). Catalysed by uridine kinase: AWM70_17890.
Uridine => UMP. dUTP + Uridine <=> dUDP + UMP (R02332). Catalysed by uridine kinase: AWM70_17890.
dUMP => dUDP. ATP + dUMP <=> ADP + dUDP (R02098, EC 2.7.4.9). Catalysed by dTMP kinase: AWM70_18995.
Deoxyuridine => dUMP. ATP + Deoxyuridine <=> ADP + dUMP (R02099, EC 2.7.1.21). Catalysed by thymidine kinase: AWM70_02085.
Deoxyuridine <=> Uracil. Deoxyuridine + Orthophosphate <=> Uracil + 2-Deoxy-D-ribose 1-phosphate (R02484, EC 2.4.2.2). Catalysed by pyrimidine-nucleoside phosphorylase: deoA.
Thymidine => dTMP. ATP + Thymidine <=> ADP + dTMP (R01567, EC 2.7.1.21). Catalysed by thymidine kinase: AWM70_02085.
Thymidine <=> Thymine + 2-Deoxy-D-ribose 1-phosphate. Thymidine + Orthophosphate <=> Thymine + 2-Deoxy-D-ribose 1-phosphate (R01570, EC 2.4.2.2). Catalysed by pyrimidine-nucleoside phosphorylase: deoA; purine/pyrimidine-nucleoside phosphorylase: AWM70_07650.
dTTP => dTMP. dTTP + H2O <=> dTMP + Diphosphate (R11323, EC 3.6.1.-). Catalysed by nucleoside triphosphate pyrophosphatase: AWM70_13610.
Ureidoacrylate => Aminoacrylate + Carbamate. Ureidoacrylate + H2O <=> Aminoacrylate + Carbamate (R09980, EC 3.5.1.110). Catalysed by ureidoacrylate peracid hydrolase: AWM70_20075.
UTP => UMP. UTP + H2O <=> UMP + Diphosphate (R00662, EC 3.6.1.-). Catalysed by nucleoside triphosphate pyrophosphatase: AWM70_13610.
UTP => dUTP. UTP + Formate <=> dUTP + CO2 + H2O (R11635, EC 1.1.98.6). Catalysed by ribonucleoside-triphosphate reductase (formate): AWM70_21160.
CTP => CMP. CTP + H2O <=> CMP + Diphosphate (R00515, EC 3.6.1.-). Catalysed by nucleoside triphosphate pyrophosphatase: AWM70_13610.
Cytosine <=> Cytidine. Cytidine + Orthophosphate <=> Cytosine + alpha-D-Ribose 1-phosphate (R02296, EC 2.4.2.2). Catalysed by pyrimidine-nucleoside phosphorylase: deoA; purine/pyrimidine-nucleoside phosphorylase: AWM70_07650.
Cytidine => CMP. ATP + Cytidine <=> ADP + CMP (R00513, EC 2.7.1.48). Catalysed by uridine kinase: AWM70_17890.
Cytidine => CMP. UTP + Cytidine <=> UDP + CMP (R00516). Catalysed by uridine kinase: AWM70_17890.
CMP <=> CDP. ATP + CMP <=> ADP + CDP (R00512, EC 2.7.4.25). Catalysed by CMP/dCMP kinase: AWM70_09935.
dCMP => dUMP. dCMP + H2O <=> dUMP + Ammonia (R01663, EC 3.5.4.12). Catalysed by dCMP deaminase: AWM70_11760.
Deoxycytidine => dCMP. ATP + Deoxycytidine <=> ADP + dCMP (R01666, EC 2.7.1.74). Catalysed by deoxyadenosine/deoxycytidine kinase: AWM70_16910.
dCMP <=> dCDP. ATP + dCMP <=> ADP + dCDP (R01665, EC 2.7.4.25). Catalysed by CMP/dCMP kinase: AWM70_09935.
2'-Deoxy-5-hydroxymethylcytidine-5'-diphosphate => 2'-Deoxy-5-hydroxymethylcytidine-5'-triphosphate. 2'-Deoxy-5-hydroxymethylcytidine-5'-diphosphate + ATP <=> 2'-Deoxy-5-hydroxymethylcytidine-5'-triphosphate + ADP (R00139, EC 2.7.4.6). Catalysed by nucleoside-diphosphate kinase: AWM70_09840.
Deoxycytidine => Deoxyuridine. Deoxycytidine + H2O <=> Deoxyuridine + Ammonia (R02485, EC 3.5.4.5). Catalysed by cytidine deaminase: AWM70_11535.
Cytidine => CMP. GTP + Cytidine <=> GDP + CMP (R00517, EC 2.7.1.48). Catalysed by uridine kinase: AWM70_17890.
Cytidine => CMP. dATP + Cytidine <=> dADP + CMP (R01548). Catalysed by uridine kinase: AWM70_17890.
Cytidine => Uridine. Cytidine + H2O <=> Uridine + Ammonia (R01878, EC 3.5.4.5). Catalysed by cytidine deaminase: AWM70_11535.
Cytidine => CMP. dGTP + Cytidine <=> dGDP + CMP (R02091). Catalysed by uridine kinase: AWM70_17890.
Cytidine => CMP. dCTP + Cytidine <=> dCDP + CMP (R02371). Catalysed by uridine kinase: AWM70_17890.
Cytidine => CMP. dUTP + Cytidine <=> dUDP + CMP (R02372). Catalysed by uridine kinase: AWM70_17890.
CTP => dCTP. CTP + Formate <=> dCTP + CO2 + H2O (R11636, EC 1.1.98.6). Catalysed by ribonucleoside-triphosphate reductase (formate): AWM70_21160.
2',3'-Cyclic UMP => 3'-UMP. 2',3'-Cyclic UMP + H2O <=> 3'-UMP (R03538, EC 3.1.4.16). Catalysed by 2',3'-cyclic-nucleotide 2'-phosphodiesterase / 3'-nucleotidase: cpdB (AWM70_21710); 2',3'-cyclic-nucleotide 2'-phosphodiesterase: AWM70_05350.
3'-UMP => Uridine. 3'-UMP + H2O <=> Uridine + Orthophosphate (R01877, EC 3.1.3.6). Catalysed by 2',3'-cyclic-nucleotide 2'-phosphodiesterase / 3'-nucleotidase: cpdB.
2',3'-Cyclic CMP => 3'-CMP. 2',3'-Cyclic CMP + H2O <=> 3'-CMP (R03929, EC 3.1.4.16). Catalysed by 2',3'-cyclic-nucleotide 2'-phosphodiesterase / 3'-nucleotidase: cpdB; 2',3'-cyclic-nucleotide 2'-phosphodiesterase: AWM70_05350.
3'-CMP => Cytidine. 3'-CMP + H2O <=> Cytidine + Orthophosphate (R02370, EC 3.1.3.6). Catalysed by 2',3'-cyclic-nucleotide 2'-phosphodiesterase / 3'-nucleotidase: cpdB.

[Modules complete in this genome]
Pyrimidine degradation, uracil => beta-alanine, thymine => 3-aminoisobutanoate (M00046)
Pyrimidine ribonucleotide biosynthesis, UMP => UDP/UTP,CDP/CTP (M00052)
Deoxyribonucleotide biosynthesis, ADP/GDP/CDP/UDP => dATP/dGTP/dCTP/dUTP (M00053)
Pyrimidine deoxyribonucleotide biosynthesis, UDP => dTTP (M00938)
